Organism: Vanilla planifolia
Source: MapMan bin assignment (PLAZA 5.0)

Genes assigned to this bin (1):
- HPP92_020661

MapMan bin: Amino acid metabolism > biosynthesis > shikimate family > shikimate pathway > 5-enolpyruvyl-shikimate 3-phosphate (EPSP) synthase
Identifier: 4.1.5.1.5
Parent bin: Amino acid metabolism > biosynthesis > shikimate family > shikimate pathway
